EMBL GEMs Nitrosospira briensis Nsp8: Purine and Pyrimidine Biosynthesis
Organism: Nitrosospira briensis Nsp8
22 reactions and 20 genes.
The model file names no subsystems; reactions are grouped by the subsystem or pathway that their identifiers have in BiGG, VMH, KEGG or MetaCyc, so a group may be only a fragment of its pathway.

1. Adenylosuccinate synthase (ADSS), EC 6.3.4.4
   L-Aspartate + GTP + IMP => N6-(1,2-Dicarboxyethyl)-AMP + GDP + 2 H+ + Phosphate  (cytosol)
   Genes: WP_074796116.1

2. Adenylsuccinate lyase (ADSL1r), EC 4.3.2.2
   N6-(1,2-Dicarboxyethyl)-AMP <=> AMP + Fumarate  (cytosol)
   Genes: WP_074797225.1

3. Adenylosuccinate lyase (ADSL2r), EC 4.3.2.2
   (S)-2-[5-Amino-1-(5-phospho-D-ribosyl)imidazole-4-carboxamido]succinate <=> 5-Amino-1-(5-Phospho-D-ribosyl)imidazole-4-carboxamide + Fumarate  (cytosol)
   Genes: WP_074797225.1

4. Phosphoribosylaminoimidazolecarboxamide formyltransferase (AICART), EC 2.1.2.3
   10-Formyltetrahydrofolate + 5-Amino-1-(5-Phospho-D-ribosyl)imidazole-4-carboxamide <=> 5-Formamido-1-(5-phospho-D-ribosyl)imidazole-4-carboxamide + 5,6,7,8-Tetrahydrofolate  (cytosol)
   Genes: WP_074798024.1

5. IMP cyclohydrolase (IMPC), EC 3.5.4.10
   H2O + IMP <=> 5-Formamido-1-(5-phospho-D-ribosyl)imidazole-4-carboxamide  (cytosol)
   Genes: WP_074798024.1

6. Phosphoribosylglycinamide formyltransferase (GARFT), EC 2.1.2.2
   10-Formyltetrahydrofolate + N1-(5-Phospho-D-ribosyl)glycinamide <=> N2-Formyl-N1-(5-phospho-D-ribosyl)glycinamide + H+ + 5,6,7,8-Tetrahydrofolate  (cytosol)
   Genes: WP_074796390.1

7. Phosphoribosylformylglycinamidine synthase (PRFGS), EC 6.3.5.3
   ATP + N2-Formyl-N1-(5-phospho-D-ribosyl)glycinamide + L-Glutamine + H2O => ADP + 2-(Formamido)-N1-(5-phospho-D-ribosyl)acetamidine + L-Glutamate + H+ + Phosphate  (cytosol)
   Genes: WP_074798535.1

8. Phosphoribosylaminoimidazole synthase (PRAIS), EC 6.3.3.1
   ATP + 2-(Formamido)-N1-(5-phospho-D-ribosyl)acetamidine => ADP + 5-amino-1-(5-phospho-D-ribosyl)imidazole + 2 H+ + Phosphate  (cytosol)
   Genes: WP_083396705.1

9. Aspartate carbamoyltransferase (ASPCT), EC 2.1.3.2
   L-Aspartate + Carbamoyl phosphate => N-Carbamoyl-L-aspartate + H+ + Phosphate  (cytosol)
   Genes: WP_074796936.1

10. Dihydroorotase (DHORTS), EC 3.5.2.3
   (S)-Dihydroorotate + H2O <=> N-Carbamoyl-L-aspartate + H+  (cytosol)
   Genes: WP_074796559.1 or WP_074796934.1

11. CTP synthase (glutamine) (CTPS2), EC 6.3.4.2
   ATP + L-Glutamine + H2O + UTP => ADP + CTP + L-Glutamate + 2 H+ + Phosphate  (cytosol)
   Genes: WP_074794036.1

12. Dihydoorotic acid dehydrogenase (quinone8) (DHORD2)
   (S)-Dihydroorotate + Ubiquinone-8 => Orotate + Ubiquinol-8  (cytosol)
   Genes: WP_074798293.1

13. Orotate phosphoribosyltransferase (ORPT), EC 2.4.2.10
   Orotidine 5'-phosphate + Diphosphate <=> Orotate + 5-Phospho-alpha-D-ribose 1-diphosphate  (cytosol)
   Genes: WP_074796659.1

14. Glutamine phosphoribosyldiphosphate amidotransferase (GLUPRT), EC 2.4.2.14
   L-Glutamine + H2O + 5-Phospho-alpha-D-ribose 1-diphosphate => L-Glutamate + Diphosphate + 5-Phospho-beta-D-ribosylamine  (cytosol)
   Genes: WP_074797526.1

15. Phosphoribosylglycinamide synthase (PRAGSr), EC 6.3.4.13
   ATP + Glycine + 5-Phospho-beta-D-ribosylamine <=> ADP + N1-(5-Phospho-D-ribosyl)glycinamide + H+ + Phosphate  (cytosol)
   Genes: WP_074798203.1

16. Dihydroorotic acid (menaquinone-8) (DHORD5)
   (S)-Dihydroorotate + Menaquinone 8 => Menaquinol 8 + Orotate  (cytosol)
   Genes: WP_074798293.1

17. Dihydoorotic acid dehydrogenase  irreversible (DHORDi), EC 1.3.99.11
   (S)-Dihydroorotate + O2 => Hydrogen peroxide + Orotate  (cytosol)
   Genes: WP_074798293.1

18. IMP dehydrogenase (IMPD), EC 1.1.1.205
   H2O + IMP + NAD+ => H+ + NADH + Xanthosine 5'-phosphate  (cytosol)
   Genes: WP_074793983.1 or WP_074793989.1

19. GMP synthase (GMPS), EC 6.3.5.2
   ATP + Ammonium + Xanthosine 5'-phosphate => AMP + GMP + 2 H+ + Diphosphate  (cytosol)
   Genes: WP_074793729.1

20. GMP synthase (GMPS2), EC 6.3.5.2
   ATP + L-Glutamine + H2O + Xanthosine 5'-phosphate => AMP + L-Glutamate + GMP + 2 H+ + Diphosphate  (cytosol)
   Genes: WP_074793729.1 or WP_074793987.1

21. Orotidine-5'-phosphate decarboxylase (OMPDC), EC 4.1.1.23
   H+ + Orotidine 5'-phosphate => CO2 + UMP  (cytosol)
   Genes: WP_074797353.1

22. Phosphoribosylaminoimidazolesuccinocarboxamide synthase (PRASCSi), EC 6.3.2.6
   5-amino-1-(5-phospho-D-ribosyl)imidazole-4-carboxylate + L-Aspartate + ATP => (S)-2-[5-Amino-1-(5-phospho-D-ribosyl)imidazole-4-carboxamido]succinate + ADP + H+ + Phosphate  (cytosol)
   Genes: WP_074795868.1